Exchange/demand reactions in Haemonchus contortus (part 1 of 2)
Subsystem of Haecon_GEMv0.0 (haecon-GEM), a genome-scale metabolic model of Haemonchus contortus. It holds 1658 reactions.

Boundary reactions, extracellular, both ways: (3S)-phytanic acid; benzo[a]pyrene; naphthalene; aflatoxin B1; trichloroethene; bromobenzene; 7,12-dimethylbenz[a]anthracene; 4-(n-nitrosomethylamino)-1-(3-pyridyl)-1-butanone; 1-nitronaphthalene; 1,1-dichloroethylene; 1,2-dibromoethane; TAG-extraction; chylomicron; SMCFA-blood-pool; propanoate; butyrate; valeric acid; hexanoic acid; heptylic acid; octanoic acid; nonanoic acid; decanoic acid; undecylic acid; NEFA blood pool in; glucose; linoleate; linolenate; (3R)-phytanic acid; histidine; isoleucine; leucine; lysine; methionine; phenylalanine; threonine; tryptophan; valine; H2O; O2; VLDL; HDL; LDL; chylomicron remnant; VLDL remnant; HDL remnant; LDL remnant; NEFA blood pool out; CO2; alanine; asparagine; glutamine; tyrosine; cysteine; arginine; glycine; proline; serine; aspartate; glutamate; Pi; NH3; sulfate; urate; Fe2+; Na+; HCO3-; H+; zinc; K+; Ca2+; choline; ethanolamine; glycerol; acetate; ornithine; sulfite; phospholipids extracellular pool; methylimidazoleacetic acid; 4-aminobutyrate; dopamine; noradrenaline; 5-hydroxy-L-tryptophan; adrenaline; Fe3+; D-aspartate; D-alanine; ethanol; 5-formyl-THF; PNP; lactose; H2S; 1-methylnicotinamide; thiamin-P; thiamin-PPP; heme; dihydroneopterin; biotin; biocytin; heparan sulfate proteoglycan; keratan sulfate I; keratan sulfate I, degradation product 1; keratan sulfate II (core 2-linked); keratan sulfate II (core 4-linked); chondroitin sulfate A (GalNAc4S-GlcA) proteoglycan; chondroitin sulfate B - dermatan sulfate (IdoA2S-GalNAc4S) proteoglycan; chondroitin sulfate C (GalNAc6S-GlcA) proteoglycan; chondroitin sulfate D (GlcNAc6S-GlcA2S) proteoglycan; chondroitin sulfate E (GalNAc4,6diS-GlcA) proteoglycan; hyaluronate; hyaluronan biosynthesis, precursor 1; de-Fuc form of PA6; PA6; n2m2nmasn; sialyl-Tn antigen; disialyl-T antigen; estradiol-17beta 3-glucuronide; LPL; sarcosine; acetoacetate; pyruvate; (R)-3-hydroxybutanoate; L-lactate; D-lactate; mannose; xylitol; fructose; galactose; ADP-ribose; nicotinate; riboflavin; pyridoxine; pantothenate; folate; retinol; iodide; nitrite; chloride; alpha-tocopherol; alpha-tocotrienol; gamma-tocopherol; gamma-tocotrienol; ITP; dITP; hemoglobin; ascorbate; thiamin; hydrogen-cyanide; homoserine; lepidimoide; leukotriene F4.

Boundary reactions, extracellular, both ways: malonate; oxalate; chitin-component; lipoic acid; glucosamine; selenate; 2-acetyl-1-alkyl-sn-glycero-3-phosphocholine; 1-organyl-2-lyso-sn-glycero-3-phosphocholine; citrulline; apoC-lys; D-xylose; glycophosphatidylinositol-(GPI)-anchored-protein-precursor; 10-formyl-THF; 10-formyl-THF-glu(5); 10-formyl-THF-glu(6); 10-formyl-THF-glu(7); fatty acid pool; 13-cis-retinoyl-glucuronide; 24R,25-dihyoxyvitamin D2; (24R)-24,25-dihydroxycalciol; 4-nitrocatechol; 25-hydroxyvitamin D2; calcidiol; 2-hydroxybutyrate; 2-methylcitrate; 3,4-dihydroxyphenylethyleneglycol; L-dopa; cGMP; L-3-amino-isobutanoate; D-3-amino-isobutanoate; 4-hydroxy-debrisoquine; 4-hydroxyphenylacetate; isocaproic-aldehyde; 4-hydroxy-tolbutamide; 4-nitrophenyl-sulfate; 4-pyridoxate; 5-alpha-dihydrotestosterone; 5alpha-dihydrotestosterone-glucuronide; 5alpha-dihydrotestosterone-sulfate; pentaglutamyl-folate(DHF); 5-hydroxy-omeprazole; 5-methyl-THF; pentaglutamyl-folate(THF); hexaglutamyl-folate(DHF); 6beta-hydroxytestosterone; hexaglutamyl-folate(THF); heptaglutamyl-folate(DHF); heptaglutamyl-folate(THF); L-arabitol; acetaldehyde; acetone; type III A glycolipid; type IIIAb; N-acetylglucosamine; acetylcholine; sialyl(1,3)-sialyl(2,6)-galactosylgloboside; sialyl(2,3)-sialyl(2,6)-galactosylgloboside; 3,8-LD1; disialylgalactosylgloboside; VI3NeuAc-nLc6Cer; adenine; adenosine; ADP; ADP-ribose-2-phosphate; etiocholan-3alpha-ol-17-one 3-glucuronide; 1-alkyl-2-lysoglycerol-3-phosphocholine; AKG; beta-alanine; aldosterone; AMP; androsterone; androsterone-glucuronide; antipyrine; alpha-pinene-oxide; (+)-alpha-pinene; 20alpha-hydroxy-4-pregnen-3-one; aquacob(III)alamin; L-arabinose; bilirubin-bisglucuronoside; bilirubin-monoglucuronoside; bilirubin; cAMP; beta-carotene; (-)-trans-carveol; calcitroic acid; cys-gly; cholate; glycocholate; taurocholate; glycochenodeoxycholate; taurochenodeoxycholate; cholesterol; citrate; CMP; CO; coumarin; creatine; cytosine; L-carnitine; cortisol; corticosterone; cytidine; deoxycytidine; deoxyadenosine; 5-deoxyadenosine; debrisoquin; deoxyguanosine; dehydroascorbic acid; dehydroepiandrosterone sulfate; dihydrofolate; digalactosylceramidesulfate; deoxyinosine; edaravone; 2,6-dimethylheptanoyl-carnitine; dopamine-3-O-sulfate; deoxyribose; deoxyuridine; aflatoxin B1-exo-8,9-epoxide; ebastine; hydroxylated-ebastine; estradiol-17beta; 16-glucuronide-estriol; estrone-glucuronide; estrone 3-sulfate; formate; III3Fuc-nLc6Cer; glycolipid; fucacgalfucgalacglcgalgluside heparan sulfate; IV3NeuAc,III3Fuc-nLc4Cer; IV3Neu5Ac,III4Fuc-Lc4Cer; fucfuc132galacglcgal14acglcgalgluside heparan sulfate; fucfucfucgalacglc13galacglcgal14acglcgalgluside heparan sulfate; fucfucfucgalacglcgal14acglcgalgluside heparan sulfate; lacto-N-fucopentaosyl-III-ceramide; fucgalfucgalacglcgalgluside heparan sulfate; fucosyl-galactosylgloboside; 6-deoxy-L-galactose; gal-glcnac-gal-globoside; galfuc12gal14acglcgalgluside heparan sulfate; galfucgalacglcgal14acglcgalgluside heparan sulfate; galgalfucfucgalacglcgalacglcgal14acglcgalgluside heparan sulfate; galgalgalthcrm heparan sulfate; globoside; GD1beta; (5-L-glutamyl)-L-amino acid; GD1c; GDP; betaine; glycerate; GMP.

Boundary reactions, extracellular, both ways: GP1c; GP1calpha; GQ1b; GQ1balpha; guanosine; GT1a; GSSG; GSH; GTP; guanine; H2O2; 4-hydroxy-17beta-estradiol; umbelliferone; 6-hydroxypaclitaxel; hypoxanthine; IDP; IMP; inositol; inosine; cystine; leukotriene A4; leukotriene B4; leukotriene C4; LTD4; leukotriene E4; limonene; maltose; maltotriose; methanol; L-metanephrine; 3-mercaptolactate-cysteine-disulfide; methylglyoxal; NAD+; NADP+; nicotinamide; nifedipine; hydroxy-nifedipine; NO; norepinephrine sulfate; O2-; 9-O-acetylated-GD3; 9-O-acetylated-GT3; hydroxide; omeprazole; (1R,2S)-naphthalene 1,2-oxide; [protein]-L-lysine; perillyl alcohol; phenylacetylglutamine; phylloquinone; progesterone; D-proline; prostaglandin D2; prostaglandin E1; prostaglandin E2; prostaglandin F2alpha; pyridoxamine; pyridoxal; ribitol; retinoate; retinoyl-glucuronide; ribose; D-serine; (S)-3-sulfolactate; sphingosylphosphorylcholine; sphinganine-1-phosphate; sphingosine-1-phosphate; serotonin; starch structure 1; starch structure 2; succinate; sucrose; D-tagatose; taurine; paclitaxel; thiocyanate; THF; thymine; thymidine; thyroxine; tolbutamide; trehalose; triiodothyronine; 3,5,3-triiodothyronine-4-sulfate; testosterone; testosterone glucuronide; testosterone sulfate; thiosulfate; thromboxane A2; tyramine-O-sulfate; UDP; UMP; uracil; urea; uridine; UTP; vitamin D2; vitamin D3; 12-hydroxydodecanoic acid; 14-hydroxytetradecanoic acid; 16-hydroxyhexadecanoic acid; 19-hydroxytestosterone; galactosylglycerol; maltodecaose; phenylacetylglycine; XTP; itaconate; estriol; etiocholanolone; D-ornithine; D-arginine; ADP-glucose; ADP-mannose; D-ribulose; creatinine; glucose-1,6-bisphosphate; hyodeoxycholate; glycodeoxycholate; L-iduronic acid; 4-nitrophenyl-phosphate; 5-L-gamma-glutamyl; agmatine; D-glucitol; G00022; G00032; G00086; N-acetyl-D-mannosamine; orotate; pyridoxal-phosphate; spermine dialdehyde; xanthurenate; homovanillate; G00040; G00079; G00082; G00083; V3(NeuAc)2-Gb5Cer; n5m2masn; coproporphyrin I; coproporphyrin III; gpi_sig; dgpi_prot heparan sulfate; dem2emgacpail_prot heparan sulfate; glcnac-alpha-1,4-core 2; 3-deoxy-D-glycero-D-galacto-2-nonulosonic acid; eumelanin; core 5; core 7; core 8; mem2emgacpail_prot heparan sulfate; 4-hydroxyretinoic acid.

Boundary reactions, extracellular, both ways: m3gacpail_prot heparan sulfate; spermine; dolichol; glycogen; albumin; 1-Acyl Phosphoglycerol; Fatty Acid 9-Cis-Retinol; adrenic acid; eicosanoate; arachidonate; ATP; Beta-Tocopherol; DPA; ceramide-1P pool; DHA; 1,2-diacylglycerol-LD-TAG pool; (4Z,7Z,10Z,13Z,16Z)-DPA; dihomo-gamma-linolenate; omega-3-arachidonic acid; elaidate; Ley Glycolipid; Leb Glycolipid; (S)-Glycerate; glycogenin G4G7; Glycogen, Structure 4 (Glycogenin-1,6-{2[1,4-Glc], [1,4-Glc]}); Glycogen, Structure 5 (Glycogenin-2[1,4-Glc]); palmitate; palmitolate; cerotic acid; histamine; margaric acid; lignocerate; (6Z,9Z)-octadecadienoic acid; gamma-linolenate; 2-lysolecithin pool; 1-acylglycerol-3P pool; nervonic acid; stearate; oleate; PC-LD pool; PE-LD pool; PG-CL pool; PS-LD pool; pentadecylic acid; retinyl-ester; 9-cis-retinol; 11-cis-retinol; stearidonic acid; TAG-VLDL pool; (6Z,9Z,12Z,15Z,18Z,21Z)-THA; (9Z,12Z,15Z,18Z,21Z)-TPA; (6Z,9Z,12Z,15Z,18Z)-TPA; (9Z,12Z,15Z,18Z)-TTA; EPA; myristic acid; cis-vaccenic acid; Cholesterol Ester; cholesterol-ester pool; cholest-5-ene-3beta,7alpha,24(S)-triol; cholest-5-ene-3beta,7alpha,25-triol; cholest-5-ene-3beta,7alpha,27-triol; 4-aminobutanal; 6-[(1S,2R)-1,2-dihydroxy-3-triphosphooxypropyl]-7,8-dihydropterin; CTP; dGMP; dGTP; glycerone; DHAP; dTMP; dTTP; FAD; formaldehyde; glucose-1-phosphate; isomaltose; 3-keto-beta-D-galactose; lactose-6-phosphate; 3-ketolactose; gamma-glutamyl-beta-cyanoalanine; uroporphyrinogen I; coproporphyrinogen I; gamma-glutamyl-3-aminopropiononitrile; GM2; GM1; PRPP; UDP-glucose; prostaglandin H2; prostaglandin I2; CDP; dTDP; L-3-cyanoalanine; antichymotrypsin; antitrypsin; apoA1; fibrinogen; haptoglobin; plasminogen; prothrombin; [apotransferin]; chitobiose; taurolithocholate; glycolithocholate; tauroursodeoxycholate; glycoursodeoxycholate; sulfochenodeoxycholate; Gm4-Pool; glutathionyl-leukotriene C4; S-glutathionyl-2-4-dinitrobenzene; S-glutathionyl-ethacrynic acid; lithocholate; ursodeoxycholate; sulfoglycolithocholate; sulfotaurolithocholate; reverse triiodthyronine; prostaglandin A1; prostaglandin A2; prostaglandin B1; prostaglandin B2; prostaglandin C1; prostaglandin C2; prostaglandin D1; prostaglandin D3; prostaglandin E3; prostaglandin F1alpha; prostaglandin F2beta; prostaglandin G2; malonyl-CoA; eicosanoyl-CoA; CoA; 3-oxodocosanoyl-CoA; spermine monoaldehyde; spermidine monoaldehyde 2; spermidine dialdehyde; hypothiocyanite; spermidine monoaldehyde 1; maltopentaose; beta-casomorphin; beta-casomorphin (1-6); neocasomorphin; neocasomorphin (1-5); apelin-13; apelin-(1-12); maltoheptaose; maltononaose; Cyanosulfurous Acid Anion; Cyanate; 2,3-cyclic-UMP; 3-UMP; kinetensin; kinetensin 1-7; kinetensin 1-8.

Boundary reactions, extracellular, both ways: neuromedin N; neuromedin N(1-4); kinetensin 1-3; kinetensin 4-8; N-acetyl-seryl-aspartyl-lysyl-proline; N-acetyl-seryl-aspartate; lysyl-proline; hypochlorite; nitryl-chloride; gamma-CEHC-glucuronide; gamma-carboxyethyl-hydroxychroman; UDP-galactose; ceramide pool; D-galactosyl-N-acylsphingosine; alloxan; CDP-ethanolamine; 1,2-Diacyl-Sn-Glycerol (Didodecanoyl, N-C12:0); alpha-CEHC-glucuronide; 3-carboxy-alpha-chromanol; hepoxilin A3; 3-Hydroxy Butyryl Carnitine; 3-Hydroxydodecanoylcarnitine; 3-Hydroxydecanoylcarnitine; 3-Hydroxyhexadecenoylcarnitine; 3-Hydroxyhexadecanoylcarnitine; 3-Hydroxy-Isovaleryl Carnitine; 3-Hydroxyoctadecadienoylcarnitine; 3-Hydroxyoctadecanoyl Carnitine; 3-Hydroxy-Octadecenoyl Carnitine; 3-Hydroxy-Tetradecanoyl Carnitine; 3-Hydroxy Tetradecenoyl-7-Carnitine; 3-Hydroxy Trans7,10-Hexadecadienoyl Carnitine; 3-Hydroxy Trans5,8Tetradecadienoyl Carnitine; Decenoyl Carnitine; Decanoyl Carnitine; Sebacoyl Carnitine; Dodecanedioyl Carnitine; Hexadecanedioic Acid Mono-L-Carnitine Ester; malonyl-carnitine; O-butanoylcarnitine; Succinyl Carnitine; Tiglyl Carnitine; Glutaryl Carnitine; Hexanoyl Carnitine; Adipoyl Carnitine; Octenoyl Carnitine; L-octanoylcarnitine; Suberyl Carnitine; Dodecenoyl Carnitine; dodecanoylcarnitine; Decadienoyl Carnitine; cis-erucic acid; behenic acid; Docosanedioicacid; Isovaleryl Carnitine; Tetradecadienoyl Carnitine; Tetradecenoyl Carnitine; trans-4-hydroxy-L-proline; cobamide-coenzyme; D-alanyl-D-alanine; Beta-Glucans; carnosine; 3alpha,12alpha-dihydroxy-5beta-cholanate; Beta Glucan-Glycocholate Complex; Beta Glucan-Taurocholic Acid Complex; Beta Glucan-Taurodeoxycholic Acid Complex; Glycyl-Glycine; Glycylsarcosine; Gums; Guar Gum-Deoxyxholic Acid Complex; Guar Gum-Glycocholate Complex; Guar Gum-Taurocholic Acid Complex; Leucyl-Glycine; Leucylleucine; Pectin; Pectin-Deoxycholic Acid Complex; Pectin-Glycocholate Complex; Pectin-Taurocholic Acid Complex; Psyllium; Psillium-Glycocholic Acid Complex; Psyllium-Taurocholic Acid Complex; Psyllium-Taurodeoxycholic Acid Complex; S-Sulfo-L-Cysteine; taurodeoxycholate; cysteamine; dephospho-CoA; FMN; hypotaurine; phosphopantetheine; pantetheine; ubiquinone; ubiquinol; 4-hydroxyphenylpyruvate; 3-methyl-2-oxobutyrate; 2-oxo-3-methylvalerate; 4-methyl-2-oxopentanoate; 5-methylthioadenosine; 5-oxoproline; SAH; AICAR; anthranilate; N-carbamoyl-L-aspartate; 2-phospho-D-glycerate; 5-hydroxyindoleacetate; 3-ureidopropionate; phosphocholine; L-cystathionine; dCMP; dimethylglycine; ethanolamine-phosphate; sn-glycerol-3-PC; glyceraldehyde; guanidinoacetate; homocysteine; isocitrate; 4-hydroxy-2-quinolinecarboxylic acid; L-2-aminoadipate; kynurenine; PEP; quinolinate; xanthosine-5-phosphate; xanthosine; 3-phospho-D-glycerate; 3-hydroxyanthranilate; UDP-glucuronate; 3-hydroxy-L-kynurenine; nicotinate ribonucleotide; orotidine-5-phosphate; sn-glycerol-3-phosphate; argininosuccinate; O-acetylcarnitine; O-propanoylcarnitine; (6Z,9Z)-octadecadienoylcarnitine; octadecenoylcarnitine(5); stearoylcarnitine; L-palmitoylcarnitine; palmitoleoyl-carnitine; 3-Methyl-Thio-Propionate; 8,9-EET; 12(S)-HPETE; 15(S)-HPETE; 15-Keto-Prostaglandin F2A; 21-hydroxypregnenolone; 2-oxoadipate; 4-hydroxyphenyllactate; 3-hydroxyisobutyrate; hydracrylate; 3-(3-Hydroxy-Phenyl)Propionate Hydroxy Derivative Glucuronide; 3-Methylhistidine; 3-ureidoisobutyrate.

Boundary reactions, extracellular, both ways: 4-acetamidobutanoate; gamma-butyrobetaine; dihydrothymine; 5,6-Dihydrouracil; 5(S)-HPETE; provitamin D3; Acetyl-Glycine; Acetyl-L-Lysine; N-acetylornithine; Acetyl-Threonine; Adipic Acid; 2-Hydroxyadipic Acid; SAM; 19-Hydroxyandrost-4-Ene-3,17-Dione; O-Arachidonoyl Ethanolamine; biliverdin; (S)-2-aminobutanoate; N-acetylmethionine; 13(S)-HPODE; 5(S)-HETE; prostaglandin J2; lipoxin A4; lipoxin B4; anandamide; 5,6-EET; 11,12-EET; 14,15-EET; 9(10)-EpOME; 12(13)-EpOME; 6-oxo-prostaglandin F1alpha; 5beta-cholestane-3alpha,7alpha,12alpha,24s,25-pentol; 8-Dehydrocholesterol; N-acetyl-L-alanine; N-acetyl-L-asparagine; beta-hydroxy-beta-methylbutyrate; 3-O-methyldopa; 6-trans-LTB4; 15(S)-HETrE; Cis,Cis-11,14-Eicosadienoic Acid; 15-deoxy-PGD2; androsterone sulfate; 5,12,20-TriHETE; 15(S)-HEPE; leukotriene B5; 14,15-DiHETE; cortisone; C12:0-Ethanolamide, Didecanoyl Ethanolamide; Dihomo-Gamma-Linolenoyl Ethanolamide; Docosahexaenoyl Ethanolamide; Docosatetraenoyl Ethanolamide (22:4, Delta 7, 10, 13, 16); Dodecanedioic Acid; (9E)-octadecenoylcarnitine; N-formimino-L-glutamate; methylmalonate; Heptadecanoyl Thanolamide (C17:0); Hexadecenoyl Ethanolamide, C16:1-Ethanolamide (Delta 9); Hexadecanediocacid; homogentisate; homocarnosine; Homocitrulline; hexanoyl-CoA; 20-COOH-LTB4; 20-OH-LTB4; Linoleoyl Ethanolamide; linoleic-carnitine; L-pipecolate; lathosterol; 1-Arachidonoyl Glycerol; 1-Linoleoylglycerol; 1-Oleoylglycerol; 1-Palmitoylglycerol; 1-Stearoylglycerol; (R)-mevalonate; inositol-1-phosphate; N-acetyl-L-aspartate; N-(omega)-hydroxyarginine; Oleoyl Ethanolamide; 1-Arachidonoylglycerophosphoinositol; 1-Palmitoylglycerophosphoinositol; 1-Stearoylglycerophosphoinositol; 2-Linoleoylglycerophosphocholine; 2-Oleoylglycerophosphocholine; 2-Palmitoylglycerophosphocholine; 2-Stearoylglycerophosphocholine; 1-Arachidonoyl-Glycero-3-Phosphocholine; 1-Docosahexaenoylglycerophosphocholine; 1-Eicosadienoylglycerophosphocholine (Delta 11,14); 1-Eicosatrienoylglycerophosphocholine (Delta 11, 14, 17); 1-Heptadecanoylglycerophosphocholine; 1-Linoleoylglycerophosphocholine (Delta 9,12); 1-Myristoylglycerophosphocholine; 1-Pentadecanoylglycerophosphocholine, Sn1-Lpc (15:0); 1-Octadeca-Trienoylglycerophosphocholine, Sn1-Lpc (18:3, Delta 9, 12, 15); 1-Octadeca-Trienoylglycerophosphocholine, Sn1-Lpc (18:3, Delta 6, 9, 12); 1-Nonadecanoylglycerophosphocholine, Sn1-Lpc (19:0); 1-Eicosenoylglycerophosphocholine (Delta 11) ,Sn1-Lpc (20:1); 1-Dihomo-Linolenoylglycerophosphocholine (20:3, Delta 8, 11, 14), Lysopc A C20:3; 1-Eicosatetraenoylglycerophosphocholine (Delta 8, 11, 14, 17), Sn1-Lpc (20:4); 1-Eicosapentenoylglycerophosphocholine (Delta 5, 8, 11, 14, 17), Sn1-Lpc (20:5); 1-Docosatetraenoylglycerophosphocholine (Delta 7, 10, 13, 16), Sn1-Lpc (22:4); 1-Docosapentenoylglycerophosphocholine (Delta 7, 10, 13, 16, 19), Sn1-Lpc (22:5)-W3; 1-Docosapentenoylglycerophosphocholine (Delta 4, 7, 10, 13, 16), Sn1-Lpc (22:5)-W6; 1-Docosahexenoylglycerophosphocholine (Delta 4, 7, 10, 13, 16, 19), Sn1-Lpc (22:6); 1-Lignocericylglycerophosphocholine (24:0), Lysopc A C24; Lysopc A C26:1 (Delta 5); Lysopc A C28:0; Lysopc A C28:1 (Delta 5); 1-Oleoylglycerophosphocholine (Delta 9); 1-Palmitoylglycerophosphocholine; 1-Palmitoleoylglycerophosphocholine (Delta 9); 1-Stearoylglycerophosphocholine; L-hydroxylysine; 1-Didecanoylglycerophosphoethanolamine (C12:0 Pe); 1-Tridecanoylglycerophosphoethanolamine (C13:0 Pe); 1-Myristoylglycerophosphoethanolamine (C14:0 Pe); 1-Pentadecanoylglycerophosphoethanolamine (C15:0 Pe); 1-Hexadecenoylglycerophosphoethanolamine (C16:1 Pe, Delta 9); 1-Heptadecanoylglycerophosphoethanolamine (C17:0 Pe); 1-Eicosatrienoylglycerophosphoethanolamine (Delta 11, 14, 17), Lpe (20:3); 1-Docosatetraenoyglycerophosphoethanolamine (22:4, Delta 7, 10, 13, 16); 1-Docosahexenoylglyceroethanolamine (Delta 4, 7, 10, 13, 16, 19), Lpe (22:6); 2-Linoleoylglycerophosphoethanolamine; 1-Arachidonoyl-Sn-Glycero-3-Phosphoethanolamine; 1-Dihomo-Linolenoylglycerophosphoethanolamine (20:3, Delta 8, 11, 14); 1-Linoleoylglycerophosphoethanolamine (Delta 9,12); Pentadecanoyl Thanolamide (C15:0); 1-Oleoylglycerophosphoethanolamine (Delta 9); 1-Palmitoylglycerophosphoethanolamine; 1-Stearoylglycerophosphoethanolamine; Palmitoylethanolamide; saccharopine; Sebacicacid; Sm (D18:0/24:1), Sphingomyelin; Sm (D18:1/14:0), Sphingomyelin; Sm (D18:1/15:0), Sphingomyelin; Sm (D18:1/16:0), Sphingomyelin; Sm (D18:1/16:1), Sphingomyelin; Sm (D18:1/17:0), Sphingomyelin; Sm (D18:1/18:0), Sphingomyelin; Sm (D18:1/18:1), Sphingomyelin; Sm (D18:1/20:0), Sphingomyelin; Sm (D18:1/20:1), Sphingomyelin; Sm (D18:1/21:0), Sphingomyelin; Sm (D18:1/22:0), Sphingomyelin; Sm (D18:1/22:1), Sphingomyelin; Sm (D18:1/23:0), Sphingomyelin; Sm (D18:0/24:0), Sphingomyelin; Sm (D18:0/25:0), Sphingomyelin; Stearoyl Ethanolamide; Suberic Acid.

Boundary reactions, extracellular, both ways: Cia-5,8, Tetradecadienoic Acid; C14:0-Ethanolamide, Tetradecanoyl Ethanolamide; threonate; N6,N6,N6-trimethyl-L-lysine; Tridecanoyl Thanolamide (C13:0); tetradecenoylcarnitine(5); thromboxane B2; urocanate; 10-HETE; 1-Vaccenoyl-Cholesterol, Cholesterol-Ester (18:1, Delta 11); 1-Linoleoyl-Cholesterol, Cholesterol-Ester (18:2, Delta 9, 12); 1-Gamma-Linolenoyl-Cholesterol, Cholesterol-Ester (18:3, Delta 6, 9, 12); Cholesteryl Arachidonate, Cholesterol-Ester (20:4, Delta 5,8,11,14); 1-Timnodnoyl-Cholesterol, Cholesterol-Ester (20:5, Delta 5,8,11,14,17); Cholesteryl Docosahexanoate, Cholesterol-Ester (22:6, Delta 4,7,10,13,16,19); Acetyl Isoleucine (Chemspider Id: 9964364); N-Acetylleucine; Acetylhomoserine; Phenylacetylglycine_phacgly; 3-(3-Hydroxy-Phenyl)Propionate; 3-methoxytyramine; 5-aminolevulinate; D-Arabitol; N-acetyl-L-glutamate; allantoin; cis-gondoic acid; lauric acid; Glycerol 2-Phosphate; glycolate; L-cysteate; OAA; phenylacetate; Phenyllactate; 3-phosphoserine; (9E)-tetradecenoic acid; 3-Hydroxycinnamic Acid; 3-Hydroxyphenylpropionic Acid (3-Hppa); hippurate; benzoate; P-Cresol; P-Cresol Sulfate; Indoxyl Sulfate; normetanephrine; 16alpha-hydroxyestrone; retinal; maltotetraose; L-Prolinylglycine; dihydrobiopterin; tetrahydrobiopterin; Alanyl-Arginyl-Cysteine; Alanyl-Arginyl-Glycine; Alanyl-Asparaginyl-Leucine; Alanyl-Glycyl-Lysine; Alanyl-Histidyl-Alanine; Alanyl-Lysine-Threonine; Arginyl-Alanyl-Alanine; Arginyl-Alanine-Phenylalanine; Arginyl-Alanyl-Threonine; Arginyl-Arginine; Arginyl-Arginyl-Lysine; Arginyl-Arginyl-Metheonine; Arginyl-Cystinyl-Glycine; Arginyl-Cystinyl-Serine; Arginyl-Glutamyl-Glutamate; Arginyl-Glutamyl-Proline; Arginyl-Glycyl-Glycine; Arginyl-Histidyl-Threonine; Arginyl-Leucyl-Phenylalanine; Arginyl-Lysyl-Aspartate; Arginyl-Phenylalanine-Arginine; Arginyl-Prolyl-Methionine; Arginyl-Prolyl-Threonine; Arginyl-Seryl-Serine; Arginyl-Tyrosyl-Valine; Arginyl-Valyl-Cysteine; Arginyl-Valyl-Tryptophan; Asparaginyl-Asparaginyl-Arginine; Asparaginyl-Cysteinyl-Cysteine; Asparaginyl-Methionyl-Proline; Asparaginyl-Phenylalanyl-Aspartate; Asparaginyl-Phenylalanyl-Cysteine; Asparaginyl-Tyrosyl-Glycine; Asparaginyl-Tyrosyl-Phenylalanine; Asparaginyl-Tyrosyl-Threonine; Asparaginyl-Alanyl-Arginine; Aspartyl-Asparaginyl-Glutamate; Aspartyl-Glutamate; Aspartyl-Glutamyl-Proline; Aspartyl-Glutamyl-Tryptophan; Aspartyl-Histidyl-Cysteine; Aspartyl-Histidyl-Proline; Aspartyl-Lysyl-Glutamate; Aspartyl-Lysyl-Histidine; Aspartyl-Methionyl-Aspartate; Aspartyl-Prolyl-Lysine; Aspartyl-Valyl-Asparagine; Cystyl-Asparaginyl-Methionine; Cystyl-Aspartyl-Phenylalanine; Cystyl-Cysteine; Cystyl-Glutaminyl-Methionine; Cystyl-Glutamyl-Histidine; Cystyl-Glutamyl-Tryptophan; Cystyl-Leucyl-Threonine; Cystyl-Seryl-Methionine; Cystyl-Tyrosyl-Asparagine; Glutaminyl-Asparaginyl-Glutamine; Glutaminyl-Histidyl-Histidine; Glutaminyl-Histidyl-Lysine; Glutaminyl-Lysyl-Lysine; Glutaminyl-Lysyl-Tryptophan; Glutaminyl-Prolyl-Glutamate; Glutaminyl-Tryptophanyl-Glutamate; Glutaminyl-Tyrosyl-Leucine; Glutaminyl-Arginyl-Leucine; Glutaminyl-Asparaginyl-Leucine; Glutamyl-Glutamate; Glutamyl-Isoleucyl-Lysine; Glutamyl-Leucine; Glutamyl-Methionine; Glutamyl-Methioninyl-Histidine; Glutamyl-Threonine; Glutamyl-Threonyl-Lysine; Glutamyl-Tryptophanyl-Alanine; Glycyl-Histidyl-Asparagine; Glycyl-Histidyl-Lysine; Glycyl-Lysyl-Cysteine; Glycyl-Lysyl-Phenylalanine; Glycyl-Tyrosyl-Lysine; Glycyl-Valyl-Histidine; Histidyl-Arginyl-Cysteine; Histidyl-Arginyl-Serine; Histidyl-Aspartate; Histidyl-Cystyl-Cysteine; Histidyl-Glutaminyl-Alanine; Histidyl-Glutamate; Histidyl-Glutamyl-Glutamine; Histidyl-Lysyl-Lysine; Histidyl-Histidyl-Lysine; Histidyl-Lysyl-Alanine; Histidyl-Lysyl-Glutamate; Histidyl-Lysyl-Isoleucine; Histidyl-Lysyl-Threonine; Histidyl-Lysyl-Valine; Histidyl-Methionine; Histidyl-Methionyl-Glutamine; Histidyl-Phenylalanyl-Arginine; Histidyl-Prolyl-Lysine; Histidyl-Tryptophanyl-Histidine; Isoleucyl-Arginyl-Isoleucine; Isoleucyl-Asparaginyl-Histidine.